MapMan bin: Phytohormone action > strigolactone > perception and signal transduction > signal transducer (MAX2)
Species: Triticum turgidum
Database: MapMan bin assignment (PLAZA 5.0)
Identifier: 11.9.2.2
Parent bin: Phytohormone action > strigolactone > perception and signal transduction

Genes assigned to this bin (2):
- TRITD7Bv1G002540
- TRITD7Av1G031930
